alpha-Linolenic acid metabolism - Spirosoma rhododendri
KEGG pathway srho00592
Organism: Spirosoma rhododendri (Prokaryotes > Bacteria > Bacteroidota > Spirosoma)
Projected from a reference pathway through KEGG orthologs, so not all of it need apply to this organism.
Class: Metabolism > Lipid metabolism

[Reactions]
* 3-Oxo-OPC8-CoA => OPC6-CoA. OPC6-CoA + Acetyl-CoA <=> CoA + 3-Oxo-OPC8-CoA (R07891, EC 2.3.1.16). Catalysed by acetyl-CoA acyltransferase: HH216_03560.
* 3-Oxo-OPC6-CoA => OPC4-CoA. OPC4-CoA + Acetyl-CoA <=> CoA + 3-Oxo-OPC6-CoA (R07895, EC 2.3.1.16). Catalysed by acetyl-CoA acyltransferase: HH216_03560.
* 3-Oxo-OPC4-CoA => (+)-7-Isojasmonic acid CoA. (+)-7-Isojasmonic acid CoA + Acetyl-CoA <=> CoA + 3-Oxo-OPC4-CoA (R07899, EC 2.3.1.16). Catalysed by acetyl-CoA acyltransferase: HH216_03560.
